Carbohydrate-active enzymes of one genome, by CAZy family (locus or protein name [GenBank protein]).
Glycoside Hydrolases (GH) in 34 proteins; GlycosylTransferases (GT) in 52 proteins; Polysaccharide Lyases (PL) in 3 proteins; Carbohydrate Esterases (CE) in 3 proteins; Carbohydrate-Binding Modules (CBM) in 8 proteins

GH3 (3): PGR6_38670 [ANI61440.1]; PGR6_13120 [ANI58885.1]; PGR6_44580 [ANI62031.1]
GH8 (1): PGR6_25310 [ANI60104.1]
GH13 (4): PGR6_46630 [ANI62236.1]; PGR6_31100 [ANI60683.1]; PGR6_31180 [ANI60691.1]; PGR6_31170 [ANI60690.1]
GH15 (1): PGR6_38520 [ANI61425.1]
GH16 (1): PGR6_25640 [ANI60137.1]
GH17 (1): PGR6_41350 [ANI61708.1]
GH17+GT2 (1): PGR6_46470 [ANI62220.1]
GH19 (1): PGR6_45820 [ANI62155.1]
GH23 (3): PGR6_16040 [ANI59177.1]; PGR6_47200 [ANI62293.1]; PGR6_38800 [ANI61453.1]
GH23+CBM50+CBM50 (1): PGR6_31940 [ANI60767.1]
GH32 (1): PGR6_25810 [ANI60154.1]
GH50 (1): PGR6_45290 [ANI62102.1]
GH73 (1): PGR6_42400 [ANI61813.1]
GH77 (1): PGR6_31090 [ANI60682.1]
GH102 (1): PGR6_53670 [ANI62940.1]
GH103 (2): PGR6_50590 [ANI62632.1]; PGR6_50660 [ANI62639.1]
GH104 (1): PGR6_56850 [ANI63258.1]
GH171 (1): PGR6_19000 [ANI59473.1]
GH186 (2): PGR6_03490 [ANI57922.1]; PGR6_10040 [ANI58577.1]
GHnc (2): PGR6_14860 [ANI59059.1]; PGR6_50650 [ANI62638.1]
GT1 (1): PGR6_32280 (fragment) [ANI60801.1]
GT2 (13): PGR6_15720 [ANI59145.1]; PGR6_25670 [ANI60140.1]; PGR6_01610 [ANI57734.1]; PGR6_25330 [ANI60106.1]; PGR6_35840 [ANI61157.1]; PGR6_47640 [ANI62337.1]; PGR6_04080 [ANI57981.1]; PGR6_04560 [ANI58029.1]; PGR6_28310 [ANI60404.1]; PGR6_10640 [ANI58637.1]; PGR6_18810 [ANI59454.1]; PGR6_03500 [ANI57923.1]; PGR6_35830 [ANI61156.1]
GT2+GT2 (2): PGR6_15750 [ANI59148.1]; PGR6_42280 [ANI61801.1]
GT2+GT2+GT4 (1): PGR6_42370 [ANI61810.1]
GT2+GT4 (1): PGR6_15760 [ANI59149.1]
GT4 (10): PGR6_35810 [ANI61154.1]; PGR6_11900 [ANI58763.1]; PGR6_04440 [ANI58017.1]; PGR6_25690 [ANI60142.1]; PGR6_18230 [ANI59396.1]; PGR6_48250 [ANI62398.1]; PGR6_18210 [ANI59394.1]; PGR6_04510 [ANI58024.1]; PGR6_04550 [ANI58028.1]; PGR6_25700 [ANI60143.1]
GT5 (1): PGR6_31070 [ANI60680.1]
GT9 (2): PGR6_04420 [ANI58015.1]; PGR6_04430 [ANI58016.1]
GT19 (1): PGR6_46220 [ANI62195.1]
GT26 (1): PGR6_25710 [ANI60144.1]
GT28 (1): PGR6_09310 [ANI58504.1]
GT30 (1): PGR6_04670 [ANI58040.1]
GT35 (1): PGR6_03250 [ANI57898.1]
GT44 (1): PGR6_05970 [ANI58170.1]
GT51 (3): PGR6_03800 [ANI57953.1]; PGR6_48860 [ANI62459.1]; PGR6_54280 [ANI63001.1]
GT83 (2): PGR6_28280 [ANI60401.1]; PGR6_28400 [ANI60413.1]
GT104 (1): PGR6_16250 [ANI59198.1]
GT119 (2): PGR6_09300 [ANI58503.1]; PGR6_50670 [ANI62640.1]
GT121 (2): PGR6_04570 [ANI58030.1]; PGR6_35820 [ANI61155.1]
GTnc (2): PGR6_30190 [ANI60592.1]; PGR6_42240 [ANI61797.1]
PL5 (1): PGR6_47700 [ANI62343.1]
PL7 (2): PGR6_21580 [ANI59731.1]; PGR6_53520 [ANI62925.1]
CE4 (1): PGR6_40230 [ANI61596.1]
CE4+GH153 (1): PGR6_01600 [ANI57733.1]
CE11 (1): PGR6_09370 [ANI58510.1]
CBM48+GH13 (3): PGR6_31120 [ANI60685.1]; PGR6_31160 [ANI60689.1]; PGR6_31080 (fragment) [ANI60681.1]
CBM50 (4): PGR6_05020 [ANI58075.1]; PGR6_00220 [ANI57595.1]; PGR6_46040 [ANI62177.1]; PGR6_02530 [ANI57826.1]

The entry described above is Pseudomonas sp. GR 6-02.